AGORA2 Eubacterium siraeum 70 3: Glutamate metabolism
Organism: Eubacterium siraeum 70 3
6 reactions and 6 genes.

1. glutamate racemase, EC 5.1.1.3
   D-Glutamate ⇌ L-glutamate  (cytosol)
   MetaNetX MNXR31606

2. Glutamine Synthetase, EC 6.3.1.2
   ATP + L-glutamate + Ammonium → ADP + L-glutamine + H+ + phosphate  (cytosol)
   Genes: 657319.3.2207_19.peg
   Rhea 16172; KEGG R00253; MetaNetX MNXR100024

3. L-Glutamate:NADP+ oxidoreductase (transaminating), EC 1.4.1.13
   2 L-glutamate + NADP+ ⇌ 2-Oxoglutarate + L-glutamine + H+ + NADPH  (cytosol)
   Genes: 657319.3.peg.151 and 657319.3.peg.2360
   MetaNetX MNXR31609

4. glutamate dehydrogenase (NADP), EC 1.4.1.4
   L-glutamate + H2O + NADP+ ⇌ 2-Oxoglutarate + H+ + NADPH + Ammonium  (cytosol)
   Genes: 657319.3.906_8.peg
   MetaNetX MNXR82980

5. glutamate synthase (NADH2), EC 1.4.1.13
   2-Oxoglutarate + L-glutamine + H+ + NADH → 2 L-glutamate + NAD+  (cytosol)
   Genes: 657319.3.151_1.peg or 657319.3.2360_2.peg
   MetaNetX MNXR31608

6. glutamate synthase (NADPH), EC 1.4.1.13
   2-Oxoglutarate + L-glutamine + H+ + NADPH → 2 L-glutamate + NADP+  (cytosol)
   Genes: 657319.3.peg.151 and 657319.3.peg.2360